Organism: Coccomyxa subellipsoidea C-169
Source: CsubellipsoideaCyc 1.0 (computationally predicted pathway/genome database)

Reaction steps:
1. a plant soluble heteroglycan + maltose => a plant soluble heteroglycan + D-glucopyranose (EC 2.4.1.25)
   enzyme: β-maltose 4-α-glucanotransferase, encoded by 28856; evidence: computational
2. D-glucopyranose + ATP => D-glucopyranose 6-phosphate + ADP + H+ (EC 2.7.1.1, 2.7.1.2)
   enzyme: glucokinase, encoded by 32768; evidence: computational
3. D-glucopyranose 6-phosphate <=> α-D-glucopyranose 1-phosphate (EC 5.4.2.2)
   enzyme: phosphoglucomutase, encoded by 34730, 67798, 31127, 30193; evidence: computational
4. a plant soluble heteroglycan + phosphate => a plant soluble heteroglycan + α-D-glucopyranose 1-phosphate (EC 2.4.1.1)
   no enzyme is linked to this step in the database
   follows step 1
5. α-D-glucopyranose 1-phosphate + UTP + H+ => UDP-α-D-glucose + diphosphate (EC 2.7.7.64, 2.7.7.9)
   enzyme: UTP:glucose-1-phosphate uridylyltransferase, encoded by 35271, 27155, 53837; evidence: computational
   follows step 3
6. D-glucopyranose 6-phosphate <=> β-D-fructofuranose 6-phosphate (EC 5.3.1.9)
   enzyme: phosphoglucose isomerase, encoded by 13058; evidence: computational
   follows step 2
7. UDP-α-D-glucose + β-D-fructofuranose 6-phosphate => sucrose 6F-phosphate + UDP + H+ (EC 2.4.1.14)
   enzyme: sucrose phosphate synthase, encoded by 39769, 48006, 15248; evidence: computational
   follows step 5
8. sucrose 6F-phosphate + H2O => sucrose + phosphate (EC 3.1.3.24)
   no enzyme is linked to this step in the database

Genes (14): 28856, 32768, 34730, 67798, 31127, 30193, 35271, 27155, 53837, 13058, 39769, 48006, 15248, 53808

Pathway name: sucrose biosynthesis II

Identifier: PWY-7238
Synonyms: sucrose biosynthesis II (from starch degradation intermediates); sucrose biosynthesis II (plant cytosol)
Pathway class: Sucrose Biosynthesis
Linked pathways: D-glucopyranose -> starch degradation II -> glucose [in] => glucose [out]
Evidence: computational

Summary:
Supporting evidence for this pathway in Coccomyxa subellipsoidea C-169: Enzyme(s) that catalyzes one or more of the key reactions in this pathway were predicted in Coccomyxa subellipsoidea C-169. 

Summary from MetaCyc:

General Background

Sucrose is an important disaccharide in plants and plays a major role in moving carbon through the plant via the phloem from "source" tissues such as photosynthesizing leaves to "sink" tissues such as roots [PMID 23393426]. In the light, triose phosphate, the product of photosynthetic carbon fixation, is transported from the chloroplast into the cytoplasm where it is transformed to hexose phosphate by enzymes of the gluconeogenesis pathway. These hexoses are then used in sucrose biosynthesis. However, as shown in this pathway, sucrose is also produced from the degradation of starch reserves using maltose and β-D-glucopyranose exported from the chloroplast [PMID 23393426].

About This Pathway

During starch breakdown in the chloroplast, maltose and β-D-glucopyranose are liberated through a cascade of different enzymatic reactions. maltose can then be transported to the cytosol via MEX1 while β-D-glucopyranose can be transported by pGlcT. 

In the cytosol, the maltose is used by DPE2 to attach glucosyl units to the poorly defined class of compounds referred to as Soluble HeteroGlycans (SHG). This liberates one glucose directly, but PHS2 can also liberate the deposited glucose from SHG in the form of α-D-glucopyranose 1-phosphate [PMID 16980562, 23393426, 16640603]. This can then be used in a series of reactions shared with the other sucrose biosynthesis pathway. Namely, α-D-glucopyranose 1-phosphate can be converted to UDP-α-D-glucose and then sucrose via a sucrose 6F-phosphate intermediate. 

Meanwhile, the β-D-glucopyranose derived from starch degradation can be converted to β-D-glucose 6-phosphate vias the activity of cytosolic hexokinase. This product can also then be funneled toward the production of α-D-glucopyranose 1-phosphate via the activity of a phosphoglucomutase. 

There is another enzyme that can form sucrose - EC 2.4.1.13. However, the name of this latter enzyme is misleading, since it has been shown that under most physiological conditions it catalyzes a sucrose cleavage reaction, and is thus involved in sucrose degradation (see sucrose degradation II (sucrose synthase)).
